Organism: Umboniibacter marinipuniceus. Proteins placed by automatic annotation (unreviewed entries).

Member: enoyl-[acyl-carrier-protein] reductase (NADH) (EC 1.3.1.9); trans-2-enoyl-CoA reductase (NAD(+)) (EC 1.3.1.44). Genes: fabV (DFR27_1678, A0A3M0AJM9)
  a 2,3-saturated acyl-[ACP] + NAD(+) = a (2E)-enoyl-[ACP] + NADH + H(+) [RHEA:10240]
  a 2,3-saturated acyl-CoA + NAD(+) = a (2E)-enoyl-CoA + NADH + H(+) [RHEA:18177]
Member: beta-ketoacyl-[acyl-carrier-protein] synthase III (EC 2.3.1.180). Genes: fabH (DFR27_2355, A0A3M0A1X0)
  malonyl-[ACP] + acetyl-CoA + H(+) = 3-oxobutanoyl-[ACP] + CO2 + CoA [RHEA:12080]
Member: 3-hydroxyacyl-[acyl-carrier-protein] dehydratase (EC 4.2.1.59); trans-2-decenoyl-[acyl-carrier-protein] isomerase (EC 5.3.3.14). Genes: fabA (DFR27_2343, A0A3M0AGL5)
  a (3R)-hydroxyacyl-[ACP] = a (2E)-enoyl-[ACP] + H2O [RHEA:13097]
  (3R)-hydroxydecanoyl-[ACP] = (2E)-decenoyl-[ACP] + H2O [RHEA:41860]
  (2E)-decenoyl-[ACP] = (3Z)-decenoyl-[ACP] [RHEA:23568]
Member: 3-oxoacyl-[acyl-carrier-protein] reductase (EC 1.1.1.100). Genes: DFR27_0881 (A0A3M0A979)
  a (3R)-hydroxyacyl-[ACP] + NADP(+) = a 3-oxoacyl-[ACP] + NADPH + H(+) [RHEA:17397]
Member: beta-ketoacyl-[acyl-carrier-protein] synthase I (EC 2.3.1.41). Genes: DFR27_2344 (A0A3M0A092)
  a fatty acyl-[ACP] + malonyl-[ACP] + H(+) = a 3-oxoacyl-[ACP] + holo-[ACP] + CO2 [RHEA:22836]
  (3Z)-decenoyl-[ACP] + malonyl-[ACP] + H(+) = 3-oxo-(5Z)-dodecenoyl-[ACP] + holo-[ACP] + CO2 [RHEA:54940]
Member: beta-ketoacyl-[acyl-carrier-protein] synthase I (EC 2.3.1.41); beta-ketoacyl-[acyl-carrier-protein] synthase II (EC 2.3.1.179). Genes: DFR27_0883 (A0A3M0ABY9)
  a fatty acyl-[ACP] + malonyl-[ACP] + H(+) = a 3-oxoacyl-[ACP] + holo-[ACP] + CO2 [RHEA:22836]
  (9Z)-hexadecenoyl-[ACP] + malonyl-[ACP] + H(+) = 3-oxo-(11Z)-octadecenoyl-[ACP] + holo-[ACP] + CO2 [RHEA:55040]
Other members. Genes: DFR27_0435 (A0A3M0AD83), acpP (DFR27_0882, A0A3M0AEA0), DFR27_0438 (A0A3M0AFW5), acpP (DFR27_0424, A0A3M0AIU2), DFR27_1474 (A0A3M0AMB5)

Pathway: fatty acid biosynthesis (lipid metabolism) in Umboniibacter marinipuniceus.
